Glutathione biosynthesis in Solanum lycopersicum

Class: Sulfur metabolism. Proteins placed by automatic annotation (unreviewed entries).

Sub-pathway: glutathione from L-cysteine and L-glutamate
Step 2 of 2: glutathione synthase (EC 6.3.2.3). Genes: GSH2 (E1U7P9), Solyc01g098610.3 (A0A3Q7EN09)
  gamma-L-glutamyl-L-cysteine + glycine + ATP = glutathione + ADP + phosphate + H(+) [RHEA:13557]

Not placed at a step:
Other members. Genes: G8XSL1, GSH1 (A0A3Q7HW07)
